Pathway: GnRH secretion - Nannospalax galili (Upper Galilee mountains blind mole rat)
KEGG pathway ngi04929
Organism: Nannospalax galili (Upper Galilee mountains blind mole rat) (Eukaryotes > Animals > Mammals > Rodents)
Projected from a reference pathway through KEGG orthologs, so not all of it need apply to this organism.
Class: Organismal Systems > Endocrine system

[Interactions and regulation (reference wiring, genes placed by orthology)]
Cacna1g/Cacna1h/Cacna1i is linked to Trpc1/Trpc4/Trpc5 (relation type not given).
Gabbr1/Gabbr2 is linked to Kcnj11 group (Kcnj11, Kcnj3, Kcnj6, Kcnj9, Kcnj5) (relation type not given).
Estradiol-17beta is linked to Kiss1 (relation type not given).
Kiss1 is linked to Kiss1r (relation type not given).
Kiss1r is linked to Gnaq/Gna11, Pik3r2 group (Pik3r2, Pik3r3, Pik3r1, Pik3cd, Pik3ca, Pik3cb) and Arrb1/Arrb2 (relation type not given).
Gnaq/Gna11 is linked to Plcb1/Plcb3/Plcb2 (relation type not given).
Plcb1/Plcb3/Plcb2 is linked to Diacylglycerol and D-myo-Inositol 1,4,5-trisphosphate (relation type not given).
Diacylglycerol is linked to Prkca/Prkcb/Prkcg, Trpc1/Trpc4/Trpc5 and Kcnj11 group (relation type not given).
Prkca/Prkcb/Prkcg is linked to Hras/Kras/Nras and Kcnn1 group (Kcnn1, Kcnn2, Kcnn3, Kcnn4) (relation type not given).
Hras/Kras/Nras is linked to Raf1 (relation type not given).
Raf1 is linked to Map2k1/Map2k2 (relation type not given).
Map2k1/Map2k2 is linked to Mapk3/Mapk1 (relation type not given).
Mapk3/Mapk1 is linked to Gnrh1 (relation type not given).
D-myo-Inositol 1,4,5-trisphosphate is linked to Itpr1/Itpr3 (relation type not given).
Itpr1/Itpr3 is linked to Calcium cation (relation type not given).
Calcium cation is linked to Prkca/Prkcb/Prkcg (relation type not given).
Arrb1/Arrb2 is linked to Mapk3/Mapk1 (relation type not given).
Pik3r2 group is linked to Akt3/Akt2/Akt1 (relation type not given).
Akt3/Akt2/Akt1 is linked to Gnrh1 (relation type not given).
Testosterone is linked to Kiss1 (relation type not given).
Estradiol-17beta is linked to Esr2 and Gper1 (relation type not given).
Esr2 is linked to Cacna1g, Cacna1h and Cacna1i (relation type not given).

[Genes]
Pik3cd (103733121): phosphatidylinositol-4,5-bisphosphate 3-kinase catalytic subunit delta [K00922; EC 2.7.1.153]
Pik3ca (103738596): phosphatidylinositol-4,5-bisphosphate 3-kinase catalytic subunit alpha [K00922; EC 2.7.1.153]
Pik3cb (103742946): phosphatidylinositol-4,5-bisphosphate 3-kinase catalytic subunit beta [K00922; EC 2.7.1.153]
Pik3r2 (103726879): phosphoinositide-3-kinase regulatory subunit 2 [K02649]
Pik3r3 (103730305): phosphoinositide-3-kinase regulatory subunit 3 [K02649]
Pik3r1 (103738715): phosphoinositide-3-kinase regulatory subunit 1 [K02649]
Prkca (103742202): protein kinase C alpha [K02677; EC 2.7.11.13]
Hras (103751075): HRas proto-oncogene, GTPase [K02833]
Gper1 (103748691): G protein-coupled estrogen receptor 1 [K04246]
Raf1 (103751450): Raf-1 proto-oncogene, serine/threonine kinase [K04366; EC 2.7.11.1]
Map2k1 (103736801): mitogen-activated protein kinase kinase 1 [K04368; EC 2.7.12.2]
Map2k2 (103737276): mitogen-activated protein kinase kinase 2 [K04369; EC 2.7.12.2]
Mapk3 (103726390): mitogen-activated protein kinase 3 [K04371; EC 2.7.11.24]
Mapk1 (103741442): mitogen-activated protein kinase 1 [K04371; EC 2.7.11.24]
Arrb1 (103743027): arrestin beta 1 [K04439]
Arrb2 (103752182): arrestin beta 2 [K04439]
Akt3 (103746884): AKT serine/threonine kinase 3 [K04456; EC 2.7.11.1]
Akt2 (103750757): AKT serine/threonine kinase 2 [K04456; EC 2.7.11.1]
Akt1 (103752536): AKT serine/threonine kinase 1 [K04456; EC 2.7.11.1]
Gabbr1 (103747888): gamma-aminobutyric acid type B receptor subunit 1 [K04615]
Gabbr2 (103748349): gamma-aminobutyric acid type B receptor subunit 2 [K04615]
Gnaq (103734421): guanine nucleotide-binding protein G(q) subunit alpha [K04634]
Gna11 (103737243): G protein subunit alpha 11 [K04635]
Cacna1c (103739378): calcium voltage-gated channel subunit alpha1 C [K04850]
Cacna1d (103749025): calcium voltage-gated channel subunit alpha1 D [K04851]
Cacna1f (103741673): calcium voltage-gated channel subunit alpha1 F [K04853]
Cacna1g (103738394): calcium voltage-gated channel subunit alpha1 G [K04854]
Cacna1h (103752455): calcium voltage-gated channel subunit alpha1 H [K04855]
Cacna1i (103748561): calcium voltage-gated channel subunit alpha1 I [K04856]
Cacna1s (103731814): calcium voltage-gated channel subunit alpha1 S [K04857]
Kcnn1 (103726883): potassium calcium-activated channel subfamily N member 1 [K04942]
Kcnn2 (103727441): small conductance calcium-activated potassium channel protein 2 [K04943]
Kcnn3 (103751319): potassium calcium-activated channel subfamily N member 3 [K04944]
Kcnn4 (103749159): potassium calcium-activated channel subfamily N member 4 [K04945]
Hcn1 (103734038): hyperpolarization activated cyclic nucleotide gated potassium channel 1 [K04954]
Hcn2 (103737404): hyperpolarization activated cyclic nucleotide gated potassium channel 2 [K04955]
Hcn3 (103750869): hyperpolarization activated cyclic nucleotide gated potassium channel 3 [K04956]
Itpr1 (103751203): inositol 1,4,5-trisphosphate receptor type 1 [K04958]
Itpr3 (103739696): inositol 1,4,5-trisphosphate receptor type 3 [K04960]
Trpc1 (103752516): transient receptor potential cation channel subfamily C member 1 [K04964]
Trpc4 (103747064): transient receptor potential cation channel subfamily C member 4 [K04967]
Trpc5 (103740890): transient receptor potential cation channel subfamily C member 5 [K04968]
Kcnj3 (103733966): potassium voltage-gated channel subfamily J member 3 [K04997]
Kcnj5 (103740685): potassium voltage-gated channel subfamily J member 5 [K04999]
Kcnj6 (103750100): potassium voltage-gated channel subfamily J member 6 [K05000]
Kcnj9 (103740232): potassium voltage-gated channel subfamily J member 9 [K05002]
Kcnj11 (103734449): potassium voltage-gated channel subfamily J member 11 [K05004]
Gnrh1 (103732386): gonadotropin releasing hormone 1 [K05252]
Plcb1 (103735195): phospholipase C beta 1 [K05858; EC 3.1.4.11]
Plcb3 (103738797): phospholipase C beta 3 [K05858; EC 3.1.4.11]
Plcb2 (103741502): phospholipase C beta 2 [K05858; EC 3.1.4.11]
Spp1 (103731750): secreted phosphoprotein 1 [K06250]
Kras (103736717): KRAS proto-oncogene, GTPase [K07827]
Nras (103734938): neuroblastoma RAS viral oncogene homolog [K07828]
Kiss1r (103737352): KISS1 receptor [K08374]
Lhb (103743644): luteinizing hormone beta polypeptide [K08521]
Cga (103729473): glycoprotein hormones, alpha polypeptide [K08522]
Esr2 (103747954): estrogen receptor 2 [K08551]
Prkcb (103746928): protein kinase C beta [K19662; EC 2.7.11.13]
Prkcg (103729666): protein kinase C gamma [K19663; EC 2.7.11.13]
Kiss1 (103731873): KiSS-1 metastasis-suppressor [K23140]
